Styrene degradation - Shewanella algae
KEGG pathway salg00643
Organism: Shewanella algae (Prokaryotes > Bacteria > other Gammaproteobacteria > Shewanella)
Projected from a reference pathway through KEGG orthologs, so not all of it need apply to this organism.
Only part of this genome's gene assignments is listed here.
Class: Metabolism > Xenobiotics biodegradation and metabolism

Reactions
* Homogentisate => 4-Maleylacetoacetate. Homogentisate + Oxygen <=> 4-Maleylacetoacetate (R02519, EC 1.13.11.5). Catalysed by homogentisate 1,2-dioxygenase: BS332_20250.
* 4-Maleylacetoacetate <=> 4-Fumarylacetoacetate (R03181, EC 5.2.1.2). Catalysed by maleylacetoacetate isomerase: BS332_21495.
